Valine, leucine and isoleucine biosynthesis - Streptomyces rutgersensis
KEGG pathway srug00290
Organism: Streptomyces rutgersensis (Prokaryotes > Bacteria > Actinomycetota > Streptomyces)
Derived from the reference map by orthology, which does not show that the pathway is active here.
Class: Metabolism > Amino acid metabolism

Valine/isoleucine biosynthesis, pyruvate => valine / 2-oxobutanoate => isoleucine (module M00019, complete in this genome)
1) Pyruvate => (S)-2-Acetolactate. (S)-2-Acetolactate + CO2 <=> 2 Pyruvate (R00226, EC 2.2.1.6). Catalysed by acetolactate synthase I/II/III large subunit: F0345_08845, F0345_21470; acetolactate synthase I/III small subunit: ilvN (F0345_21475).
2) (S)-2-Acetolactate <=> 3-Hydroxy-3-methyl-2-oxobutanoic acid (R05071, EC 1.1.1.86). Catalysed by ketol-acid reductoisomerase: ilvC (F0345_21480).
3) 3-Hydroxy-3-methyl-2-oxobutanoic acid <=> (R)-2,3-Dihydroxy-3-methylbutanoate. (R)-2,3-Dihydroxy-3-methylbutanoate + NADP+ <=> 3-Hydroxy-3-methyl-2-oxobutanoic acid + NADPH + H+ (R04440, EC 1.1.1.86). Catalysed by ketol-acid reductoisomerase: ilvC.
* Alternative to steps 2-3: (S)-2-Acetolactate => (R)-2,3-Dihydroxy-3-methylbutanoate. (R)-2,3-Dihydroxy-3-methylbutanoate + NADP+ <=> (S)-2-Acetolactate + NADPH + H+ (R04439, EC 1.1.1.86). Catalysed by ketol-acid reductoisomerase: ilvC.
4) (R)-2,3-Dihydroxy-3-methylbutanoate => 3-Methyl-2-oxobutanoic acid. (R)-2,3-Dihydroxy-3-methylbutanoate <=> 3-Methyl-2-oxobutanoic acid + H2O (R04441, EC 4.2.1.9). Catalysed by dihydroxy-acid dehydratase: ilvD (F0345_11780).
5) 3-Methyl-2-oxobutanoic acid => L-Valine. L-Valine + 2-Oxoglutarate <=> 3-Methyl-2-oxobutanoic acid + L-Glutamate (R01214, EC 2.6.1.42). Catalysed by branched-chain amino acid aminotransferase: F0345_03730, F0345_21545.
6) New starting compound: 2-Oxobutanoate => (S)-2-Aceto-2-hydroxybutanoate. Pyruvate + 2-Oxobutanoate <=> (S)-2-Aceto-2-hydroxybutanoate + CO2 (R08648, EC 2.2.1.6). Catalysed by acetolactate synthase I/II/III large subunit: F0345_08845, F0345_21470; acetolactate synthase I/III small subunit: ilvN.
7) (S)-2-Aceto-2-hydroxybutanoate <=> (R)-3-Hydroxy-3-methyl-2-oxopentanoate (R05069, EC 1.1.1.86). Catalysed by ketol-acid reductoisomerase: ilvC.
8) (R)-3-Hydroxy-3-methyl-2-oxopentanoate <=> (R)-2,3-Dihydroxy-3-methylpentanoate. (R)-2,3-Dihydroxy-3-methylpentanoate + NADP+ <=> (R)-3-Hydroxy-3-methyl-2-oxopentanoate + NADPH + H+ (R05068, EC 1.1.1.86). Catalysed by ketol-acid reductoisomerase: ilvC.
9) (R)-2,3-Dihydroxy-3-methylpentanoate => (S)-3-Methyl-2-oxopentanoic acid. (R)-2,3-Dihydroxy-3-methylpentanoate <=> (S)-3-Methyl-2-oxopentanoic acid + H2O (R05070, EC 4.2.1.9). Catalysed by dihydroxy-acid dehydratase: ilvD.
10) (S)-3-Methyl-2-oxopentanoic acid => L-Isoleucine. L-Isoleucine + 2-Oxoglutarate <=> (S)-3-Methyl-2-oxopentanoic acid + L-Glutamate (R02199, EC 2.6.1.42). Catalysed by branched-chain amino acid aminotransferase: F0345_03730, F0345_21545.

Leucine biosynthesis, 2-oxoisovalerate => 2-oxoisocaproate (module M00432, complete in this genome)
1) 3-Methyl-2-oxobutanoic acid + Acetyl-CoA => alpha-Isopropylmalate. alpha-Isopropylmalate + CoA <=> Acetyl-CoA + 3-Methyl-2-oxobutanoic acid + H2O (R01213, EC 2.3.3.13). Catalysed by 2-isopropylmalate synthase: leuA (F0345_07880), F0345_21555.
2) alpha-Isopropylmalate <=> (2R,3S)-3-Isopropylmalate. alpha-Isopropylmalate <=> 2-Isopropylmaleate + H2O (R03968, EC 4.2.1.33). Catalysed by 3-isopropylmalate/(R)-2-methylmalate dehydratase large subunit: leuC (F0345_21725); 3-isopropylmalate/(R)-2-methylmalate dehydratase small subunit: leuD (F0345_21730). Then: (2R,3S)-3-Isopropylmalate <=> 2-Isopropylmaleate + H2O (R04001, EC 4.2.1.33). Catalysed by 3-isopropylmalate/(R)-2-methylmalate dehydratase large subunit: leuC; 3-isopropylmalate/(R)-2-methylmalate dehydratase small subunit: leuD.
3) (2R,3S)-3-Isopropylmalate => 4-Methyl-2-oxopentanoate. (2R,3S)-3-Isopropylmalate + NAD+ <=> (2S)-2-Isopropyl-3-oxosuccinate + NADH + H+ (R04426, EC 1.1.1.85). Catalysed by 3-isopropylmalate dehydrogenase: F0345_21540. Then: 4-Methyl-2-oxopentanoate + CO2 <=> (2S)-2-Isopropyl-3-oxosuccinate (R01652). Non-enzymatic.

Isoleucine biosynthesis, pyruvate => 2-oxobutanoate (module M00535, partly present)
1) Pyruvate => (R)-2-Methylmalate. Reaction R07399. No gene is listed for this step.
2) (R)-2-Methylmalate => 2-Methylmaleate. (R)-2-Methylmalate <=> 2-Methylmaleate + H2O (R03896, EC 4.2.1.35). Catalysed by 3-isopropylmalate/(R)-2-methylmalate dehydratase large subunit: leuC; 3-isopropylmalate/(R)-2-methylmalate dehydratase small subunit: leuD.
3) 2-Methylmaleate => D-erythro-3-Methylmalate. 2-Methylmaleate + H2O <=> D-erythro-3-Methylmalate (R03898, EC 4.2.1.35). Catalysed by 3-isopropylmalate/(R)-2-methylmalate dehydratase large subunit: leuC; 3-isopropylmalate/(R)-2-methylmalate dehydratase small subunit: leuD.
4) D-erythro-3-Methylmalate => 2-Oxobutanoate. 2-Oxobutanoate + CO2 + NADH + H+ <=> D-erythro-3-Methylmalate + NAD+ (R00994, EC 1.1.1.85). Catalysed by 3-isopropylmalate dehydrogenase: F0345_21540.

Further reactions
* L-Threonine => 2-Oxobutanoate. L-Threonine <=> 2-Oxobutanoate + Ammonia (R00996, EC 4.3.1.19). Catalysed by threonine dehydratase: F0345_09540, F0345_15455.
* 3-Methyl-2-oxobutanoic acid <=> L-Valine. L-Valine + Pyruvate <=> 3-Methyl-2-oxobutanoic acid + L-Alanine (R01215, EC 2.6.1.66). Catalysed by alanine-synthesizing transaminase: F0345_09440.
* L-Leucine <=> 4-Methyl-2-oxopentanoate. L-Leucine + 2-Oxoglutarate <=> 4-Methyl-2-oxopentanoate + L-Glutamate (R01090, EC 2.6.1.42). Catalysed by branched-chain amino acid aminotransferase: F0345_03730, F0345_21545.

Modules complete in this genome
* Valine/isoleucine biosynthesis, pyruvate => valine / 2-oxobutanoate => isoleucine (M00019)
* Isoleucine biosynthesis, threonine => 2-oxobutanoate => isoleucine (M00570)
* Leucine biosynthesis, 2-oxoisovalerate => 2-oxoisocaproate (M00432)
